Target: SULT1C2
Organism: Homo sapiens
Evidence: text mining, prediction, high-throughput screens or automatic expansion of pathway diagrams; not curated as such by hand
Identifier: O00338
Protein name: Sulfotransferase 1C2

Text-mined or predicted regulation:
Transcription factors without a cited paper, each regulates transcription of SULT1C2: CEBPA, EGR1, FOXA1, GATA3, HNF4A, MITF, TFAP2C [PAZAR, DoRothEA confidence D]; ESR2 [ReMap, DoRothEA confidence D]